A KEGG organism pathway
Organism: Dickeya zeae (Prokaryotes > Bacteria > Enterobacteria > Dickeya)
Projected from a reference pathway through KEGG orthologs, so not all of it need apply to this organism.
Only part of this genome's gene assignments is listed here.

Reactions:
* 3-[(3aS,4S,5R,7aS)-5-Hydroxy-7a-methyl-1-oxooctahydro-1H-inden-4-yl]-3-oxopropanoyl-CoA => Acetyl-CoA + (3aS,4S,5R,7aS)-5-Hydroxy-7a-methyl-1-oxooctahydro-1H-indene-4-carboxyl-CoA. 3-[(3aS,4S,5R,7aS)-5-Hydroxy-7a-methyl-1-oxooctahydro-1H-inden-4-yl]-3-oxopropanoyl-CoA + CoA <=> (3aS,4S,5R,7aS)-5-Hydroxy-7a-methyl-1-oxooctahydro-1H-indene-4-carboxyl-CoA + Acetyl-CoA (R13479, EC 2.3.1.16). Catalysed by acetyl-CoA acyltransferase: fadA (W909_00980), fadI (W909_13695).
* 9-Carboxy-6-methyl-3,7-dioxononanoyl-CoA => Acetyl-CoA + 7-Carboxy-4-methyl-5-oxoheptanoyl-CoA. 9-Carboxy-6-methyl-3,7-dioxononanoyl-CoA + CoA <=> 7-Carboxy-4-methyl-5-oxoheptanoyl-CoA + Acetyl-CoA (R13483, EC 2.3.1.16). Catalysed by acetyl-CoA acyltransferase: fadA, fadI.
* 3,24-Dioxocholest-4-en-26-oyl-CoA => Propanoyl-CoA + 3-Oxochol-4-en-24-oyl-CoA. 3,24-Dioxocholest-4-en-26-oyl-CoA + CoA <=> 3-Oxochol-4-en-24-oyl-CoA + Propanoyl-CoA (R13467, EC 2.3.1.16). Catalysed by acetyl-CoA acyltransferase: fadA, fadI.
* 3,22-Dioxochol-4-en-24-oyl-CoA => Acetyl-CoA + 3-Oxopregnene-20-carboxyl-CoA. 3,22-Dioxochol-4-en-24-oyl-CoA + CoA <=> 3-Oxopregnene-20-carboxyl-CoA + Acetyl-CoA (R13471, EC 2.3.1.16). Catalysed by acetyl-CoA acyltransferase: fadA, fadI.

The pathway described above: Steroid degradation - Dickeya zeae
KEGG pathway dzc00984
Class: Metabolism > Xenobiotics biodegradation and metabolism
